Organism: Delftia lacustris. Proteins placed by automatic annotation (unreviewed entries).

Sub-pathway: L-kynurenine from L-tryptophan
Step 1 of 2: tryptophan 2,3-dioxygenase (EC 1.13.11.11). Genes: kynA (I6G47_13695, A0A7T2YYL8), kynA (I6G47_13740, A0A7T3DH27)
  L-tryptophan + O2 = N-formyl-L-kynurenine [RHEA:24536]
Step 2 of 2: arylformamidase (EC 3.5.1.9). Genes: kynB (I6G47_13720, A0A7T2YXV8)
  N-formyl-L-kynurenine + H2O = L-kynurenine + formate + H(+) [RHEA:13009]

Pathway: L-tryptophan degradation via kynurenine pathway (amino-acid degradation) in Delftia lacustris.
